# glypican signaling pathway

Organism: Rattus rattus
Source: Rat Genome Database Pathway Ontology annotations
Evidence codes: ISO sequence orthology

Glypicans are heparan sulfate proteoglycans represented by six families in mammals. They impact on a number of signaling pathways; the effect on signaling can be either inhibitory or stimulatory, depending on the context. They also appear to integrate directional cues important for neuronal migration, axon guidance and synapse formation.

Genes annotated directly: ISO from PID (37):
- Fgr (FGR proto-oncogene, Src family tyrosine kinase)
- Fgf7 (fibroblast growth factor 7)
- Shh (sonic hedgehog signaling molecule)
- Flt1 (fms related receptor tyrosine kinase 1)
- Furin (furin, paired basic amino acid cleaving enzyme)
- Ptch1 (patched 1)
- Hck (HCK proto-oncogene, Src family tyrosine kinase)
- Mapk9 (mitogen-activated protein kinase 9)
- Lama1 (laminin subunit alpha 1)
- Prnp (prion protein (Kanno blood group))
- Src (SRC proto-oncogene, non-receptor tyrosine kinase)
- Tgfb2 (transforming growth factor beta 2)
- Serpinc1 (serpin family C member 1)
- Smad2 (SMAD family member 2)
- Gpc3 (glypican 3)
- Fgfr1 (fibroblast growth factor receptor 1)
- Fyn (FYN proto-oncogene, Src family tyrosine kinase)
- Mdk (midkine)
- Vegfa (vascular endothelial growth factor A)
- Lck (LCK proto-oncogene, Src family tyrosine kinase)
- App (amyloid beta precursor protein)
- Slit2 (slit guidance ligand 2)
- Yes1 (YES proto-oncogene 1, Src family tyrosine kinase)
- Nrg1 (neuregulin 1)
- Lyn (LYN proto-oncogene, Src family tyrosine kinase)
- Fgf2 (fibroblast growth factor 2)
- Pla2g2a (phospholipase A2 group IIA)
- Gpc2 (glypican 2)
- Tgfb3 (transforming growth factor beta 3)
- Tgfbr2 (transforming growth factor beta receptor 2)
- Tgfb1 (transforming growth factor beta 1)
- Blk (BLK proto-oncogene, Src family tyrosine kinase)
- Bmp4 (bone morphogenetic protein 4)
- Mapk8 (mitogen-activated protein kinase 8)
- Tgfbr1 (transforming growth factor beta receptor 1)
- Cripto (cripto, EGF-CFC family member)
- Gpc1 (glypican 1)

Identifier: PW:0000658
Parent terms: is a proteoglycan signaling pathway
